Biotin biosynthesis in Ignavibacteriales bacterium

Genome GCA_015709675.1 (Other_Bacteria); 5 of 8 orthologous groups present.

- UbiE, Ubiquinone/menaquinone biosynthesis C-methylase UbiE/MenG (COG2226): HRU80_00215 (QOJ30412.1, 260 aa), HRU80_01000 (QOJ27514.1, 259 aa), HRU80_01375 (QOJ27585.1, 300 aa), HRU80_03025 (QOJ27896.1, 243 aa), HRU80_03560 (QOJ27997.1, 236 aa), HRU80_04615 (QOJ28196.1, 221 aa), HRU80_05600 (QOJ28377.1, 233 aa), HRU80_11570 (QOJ29479.1, 244 aa), HRU80_13200 (QOJ29777.1, 250 aa)
- CypX, Cytochrome P450 (COG2124; EC 1.14.14.46): HRU80_11365 (QOJ29442.1, 447 aa)
  a C2-C8-saturated long-chain fatty acyl-[ACP] + 2 reduced [flavodoxin] + 3 O2 = 6-carboxyhexanoyl-[ACP] + a fatty aldehyde + 2 oxidized [flavodoxin] + 3 H2O + 3 H(+)
- BioF, 7-keto-8-aminopelargonate synthetase (COG0156; EC 2.3.1.47): HRU80_00645 (QOJ27448.1, 429 aa), HRU80_12040 (QOJ29563.1, 397 aa)
  6-carboxyhexanoyl-[ACP] + L-alanine + H(+) = (8S)-8-amino-7-oxononanoate + holo-[ACP] + CO2
- BioB, Biotin synthase (COG0502; EC 2.8.1.6): HRU80_08265 (QOJ28877.1, 339 aa)
  (4R,5S)-dethiobiotin + (sulfur carrier)-SH + 2 reduced [2Fe-2S]-[ferredoxin] + 2 S-adenosyl-L-methionine = (sulfur carrier)-H + biotin + 2 5'-deoxyadenosine + 2 L-methionine + 2 oxidized [2Fe-2S]-[ferredoxin]
- BirA2, Biotin-protein ligase (COG0340; EC 6.3.4.15): HRU80_09700 (QOJ29143.1, 260 aa)
  biotin + L-lysyl-[protein] + ATP = N(6)-biotinyl-L-lysyl-[protein] + AMP + diphosphate + H(+)
Not found in this genome: BioW (COG1424), BioA (COG0161), BioD (COG0132)
